# Biosynthesis of various antibiotics - Hoyosella subflava
KEGG pathway asd00998
Organism: Hoyosella subflava (Prokaryotes > Bacteria > Actinomycetota > Hoyosella)
Genes are placed on KEGG's reference pathway by orthology. The organism may not use every step.
Class: Metabolism > Biosynthesis of other secondary metabolites

Reactions:
- Anthraniloyl-CoA => 2-Methylquinolin-4-ol. Anthraniloyl-CoA + 2 Malonyl-CoA <=> 2-Methylquinolin-4-ol + 3 CO2 + 3 CoA (R12049, EC 2.3.1.-). Catalysed by acyl carrier protein: AS9A_1224, AS9A_2730.
- O-Phospho-L-serine => N-[(2S)-2-Amino-2-carboxyethyl]-L-glutamate. O-Phospho-L-serine + L-Glutamate <=> N-[(2S)-2-Amino-2-carboxyethyl]-L-glutamate + Orthophosphate (R11705, EC 2.5.1.140). Catalysed by N-(2-amino-2-carboxyethyl)-L-glutamate synthase: AS9A_4165.

Compounds on the reference map, across all species:
ATP; Pyruvate; Acetyl-CoA; L-Glutamate; 2-Oxoglutarate; Oxaloacetate; L-Aspartate; FMN; L-Arginine; L-Serine; Phosphoenolpyruvate; L-Ornithine; L-Tyrosine; Malonyl-CoA; D-Fructose 6-phosphate; Nitrite; D-Glucose 6-phosphate; Anthranilate; Isopentenyl diphosphate; 3-Phospho-D-glycerate; Chorismate; Prephenate; D-Erythrose 4-phosphate; Geranylgeranyl diphosphate; L-Aspartate 4-semialdehyde; trans,trans-Farnesyl diphosphate; O-Acetyl-L-serine; O-Phospho-L-serine; 3-(4-Hydroxyphenyl)pyruvate; Puromycin; Pentalenene; Anthraniloyl-CoA; 3-Phosphonopyruvate; Phosphonoacetaldehyde; L-2,3-Diaminopropanoate; N(omega)-Hydroxyarginine; 2-Hydroxyethylphosphonate; (S)-2-Hydroxypropylphosphonate; Fosfomycin; 3'-Keto-3'-deoxy-ATP; 3'-Keto-3'-deoxy-AMP; 3'-Amino-3'-deoxy-AMP; N6,N6,O-Tridemethylpuromycin-5'-phosphate; N-Acetyl-N6,N6,O-tridemethylpuromycin-5'-phosphate; N-Acetyl-N6,O-didemethylpuromycin-5'-phosphate; N-Acetyl-O-demethylpuromycin-5'-phosphate; N-Acetyl-O-demethylpuromycin; N-Acetylpuromycin; Hydroxyurea; Cycloserine; Fumagillin; Aurachin D; 3-Amino-4-hydroxybenzoate; Kanosamine; Kanosamine 6-phosphate; Terpentetriene; Terpentedienyl diphosphate; Pentalen-13-al; Pentalenolactone F; Pentalenolactone D; 1-Deoxy-11-oxopentalenate; Neopentalenolactone D; 1-Deoxy-11beta-hydroxypentalenate; 1-Deoxypentalenate; Pentalenate; Pentalenolactone; O-Ureido-L-serine; O-Ureido-D-serine; 3-Dehydro-D-glucose 6-phosphate; L-Dihydroanticapsin; L-Anticapsin; Bacilysin; 3-[(4R)-4-Hydroxycyclohexa-1,5-dien-1-yl]-2-oxopropanoate; N3-Fumaroyl-L-2,3-diaminopropanoate; Dapdiamide A; Dapdiamide B; Dapdiamide C; 3-{[(2E)-4-Amino-4-oxobut-2-enoyl]amino}-L-alanine; 3-[(1E,4R)-4-Hydroxycyclohex-2-en-1-ylidene]-2-oxopropanoate; (3E)-3-[(1R,5R,6S)-5-Hydroxy-7-oxabicyclo[4.1.0]heptan-2-ylidene]-2-oxopropanoate; 3-[(1R,2S,5R,6S)-5-Hydroxy-7-oxabicyclo[4.1.0]heptan-2-yl]-2-oxopropanoate; Terpentecin; Aurachin B; 4-Hydroxy-2-methyl-3-oxo-4-[(2E,6E)-farnesyl]-3,4-dihydroquinoline 1-oxide; Aurachin C; N-[(2S)-2-Amino-2-carboxyethyl]-L-glutamate; 8-Amino-8-demethylriboflavin; Roseoflavin; 8-Demethyl-8-(methylamino)riboflavin; 8-Demethyl-8-formylriboflavin 5'-phosphate; 8-Carboxy-8-demethylriboflavin 5'-phosphate; 8-Amino-8-demethylriboflavin 5'-phosphate; 2-Methylquinolin-4-ol; Aurachin B epoxide; Aurachin A; Cytidine 5'-{[hydroxy(2-hydroxyethyl)phosphonoyl]phosphate}; Cytidine 5'-({hydroxy[(S)-2-hydroxypropyl]phosphonoyl}phosphate); (2S)-2-Nitrobutanedioate; Cremeomycin; 3-Amino-2-hydroxy-4-methoxybenzoate; 3-Amino-2,4-dihydroxybenzoate; (+)-exo-beta-Bergamotene; Fumagillol; 5-Dehydrofumagillol; 5-Dehydro-6-demethoxyfumagillol; 5-Dehydro-6-demethoxy-6-hydroxyfumagillol; Prefumagillin; Dodecapentaenoyl-[acyl-carrier protein]

Related pathways:
- Glycolysis / Gluconeogenesis; Citrate cycle (TCA cycle); Pentose phosphate pathway; Arginine biosynthesis; Alanine, aspartate and glutamate metabolism; Glycine, serine and threonine metabolism; Phenylalanine, tyrosine and tryptophan biosynthesis; Terpenoid backbone biosynthesis
